# Folate transport and metabolism - Nannochloropsis gaditana
KEGG pathway ngd04981
Organism: Nannochloropsis gaditana (Eukaryotes > Protists > Stramenopiles > Eustigmatophytes)
Derived from the reference map by orthology, which does not show that the pathway is active here.
Class: Organismal Systems > Digestive system

Genes:
NGA_0137300: 5-formyltetrahydrofolate cyclo-ligase [K01934; EC 6.3.3.2]
ABCC1 (NGA_0248610): ATP-binding cassette, subfamily [K05667]
